Organism: Beta vulgaris subsp. vulgaris
Source: MapMan bin assignment (MapMan store resource 534)

Genes assigned to this bin (1):
- bv8_196480_thcc

MapMan bin: Multi-process regulation > UPR (Unfolded Protein Response) signalling > S1P/S2P-bZIP17/28 pathway > transcription factor protease (S1P)
Identifier: 27.11.2.1
Parent bin: Multi-process regulation > UPR (Unfolded Protein Response) signalling > S1P/S2P-bZIP17/28 pathway
